Molybdopterin biosynthesis in Salinilacihabitans rarus AD-4

Genome GCF_024296665.1 (Euryarchaeota); 10 of 12 orthologous groups present.

- ModA, ABC-type molybdate transport system, periplasmic component (COG0725): NKG98_RS05615 (WP_254768680.1, 312 aa)
- MoaA, GTP 3',8-cyclase MoaA (COG2896; EC 4.1.99.22): NKG98_RS05870 (WP_254768731.1, 325 aa)
  GTP + AH2 + S-adenosyl-L-methionine = (8S)-3',8-cyclo-7,8-dihydroguanosine 5'-triphosphate + 5'-deoxyadenosine + L-methionine + A + H(+)
- MoaC, Molybdenum cofactor biosynthesis enzyme MoaC (COG0315; EC 4.6.1.17): NKG98_RS09110 (WP_254769342.1, 163 aa)
  (8S)-3',8-cyclo-7,8-dihydroguanosine 5'-triphosphate = cyclic pyranopterin phosphate + diphosphate
- MoaE, Molybdopterin synthase catalytic subunit MoaE (COG0314; EC 2.8.1.12): NKG98_RS15000 (WP_254766784.1, 276 aa)
  2 [molybdopterin-synthase sulfur-carrier protein]-C-terminal-Gly-aminoethanethioate + cyclic pyranopterin phosphate + H2O = molybdopterin + 2 [molybdopterin-synthase sulfur-carrier protein]-C-terminal Gly-Gly + 2 H(+)
- MoaD, Molybdopterin synthase sulfur carrier subunit MoaD (COG1977; EC 2.8.1.12): NKG98_RS05510 (WP_254768661.1, 99 aa), NKG98_RS15420 (WP_254766918.1, 92 aa), NKG98_RS15985 (WP_254767098.1, 91 aa)
  2 [molybdopterin-synthase sulfur-carrier protein]-C-terminal-Gly-aminoethanethioate + cyclic pyranopterin phosphate + H2O = molybdopterin + 2 [molybdopterin-synthase sulfur-carrier protein]-C-terminal Gly-Gly + 2 H(+)
- MobA, Molybdopterin-guanine dinucleotide biosynthesis protein A (COG0746; EC 2.7.7.77): NKG98_RS06335 (WP_254768818.1, 211 aa)
  Mo-molybdopterin + GTP + H(+) = Mo-molybdopterin guanine dinucleotide + diphosphate
- MobB, Molybdopterin-guanine dinucleotide biosynthesis adapter protein (COG1763): NKG98_RS04545 (WP_254768477.1, 259 aa)
- ThiF, Molybdopterin biosynthesis adenylyltransferase (COG0476; EC 2.7.7.80): NKG98_RS14095 (WP_254766546.1, 274 aa)
  [molybdopterin-synthase sulfur-carrier protein]-C-terminal Gly-Gly + ATP + H(+) = [molybdopterin-synthase sulfur-carrier protein]-C-terminal Gly-Gly-AMP + diphosphate
- MoeA, Molybdopterin Mo-transferase (COG0303; EC 2.10.1.1): NKG98_RS08485 (WP_254769222.1, 412 aa), NKG98_RS08495 (WP_254769224.1, 617 aa)
  adenylyl-molybdopterin + molybdate = Mo-molybdopterin + AMP + H(+)
- MoaB, Molybdopterin adenylyltransferase MoaB/MogA (COG0521; EC 2.7.7.75): NKG98_RS11230 (WP_254766011.1, 196 aa), NKG98_RS16220 (WP_254767168.1, 196 aa)
  molybdopterin + ATP + H(+) = adenylyl-molybdopterin + diphosphate
Not found in this genome: ModB (COG4149), ModC (COG4148)
